L-methionine biosynthesis via salvage pathway in Histidinibacterium aquaticum

Class: Amino-acid biosynthesis. Proteins placed by automatic annotation (unreviewed entries).

Sub-pathway: S-methyl-5-thio-alpha-D-ribose 1-phosphate from S-methyl-5'-thioadenosine (phosphorylase route)
Step 1 of 1: S-methyl-5'-thioadenosine phosphorylase (EC 2.4.2.28). Genes: mtnP (F3S47_11150, A0A5J5GK97)
  S-methyl-5'-thioadenosine + phosphate = 5-(methylsulfanyl)-alpha-D-ribose 1-phosphate + adenine [RHEA:11852]
